Organism: Lactuca sativa
Source: MapMan bin assignment (PLAZA 5.0)

Genes assigned to this bin (8):
Lsat_1_v5_gn_1_36061, Lsat_1_v5_gn_3_46821, Lsat_1_v5_gn_4_71701, Lsat_1_v5_gn_4_95200, Lsat_1_v5_gn_7_37060, Lsat_1_v5_gn_7_77940, Lsat_1_v5_gn_7_78061, Lsat_1_v5_gn_9_118141

MapMan bin: Chromatin organisation > histone chaperone activities > CAF1 histone chaperone complex > component CAF1c/MSI
Identifier: 12.2.1.3
Parent bin: Chromatin organisation > histone chaperone activities > CAF1 histone chaperone complex
